# Photosynthesis > photophosphorylation > photosystem II > assembly > regulatory protein (Psb27)

Organism: Oryza sativa ssp. japonica
Source: MapMan bin assignment (PLAZA 5.0)

Genes assigned to this bin (1):
- LOC4332745 (photosystem II repair protein PSB27-H1, chloroplastic)

Identifier: 1.1.1.3.8
Parent bin: Photosynthesis > photophosphorylation > photosystem II > assembly
